Glycolysis / Gluconeogenesis in Picrophilus torridus (strain ATCC 700027 / DSM 9790 / JCM 10055 / NBRC 100828)
Subsystem of Path2Models BMID000000141080, a genome-scale metabolic model of Picrophilus torridus (strain ATCC 700027 / DSM 9790 / JCM 10055 / NBRC 100828). It holds 39 reactions and 35 genes.
The model assigns no subsystems; reactions are grouped by the KEGG pathway of their KEGG reaction, so a group may be only a fragment of its pathway. Arrows are two-way because the pipeline did not curate directions.

1. D-fructose-1,6-bisphosphate D-glyceraldehyde-3-phosphate-lyase (glycerone-phosphate-forming), EC 4.1.2.13
   D-fructofuranose 1,6-bisphosphate(4-) <=> D-glyceraldehyde 3-phosphate + glycerone phosphate  (intracellular)
   Genes: PTO0807
   KEGG R01068, R01070

2. D-glyceraldehyde-3-phosphate aldose-ketose-isomerase, EC 5.3.1.1
   glycerone phosphate <=> D-glyceraldehyde 3-phosphate  (intracellular)
   Genes: PTO0348
   KEGG R01015

3. D-glyceraldehyde-3-phosphate:NAD+ oxidoreductase (phosphorylating), EC 1.2.1.12, 1.2.1.13, 1.2.1.59
   H(+) + NADH(2-) + 3-phosphonato-D-glyceroyl phosphate(4-) <=> D-glyceraldehyde 3-phosphate + NAD(+) + phosphate  (intracellular)
   Genes: PTO0742
   KEGG R01061

4. D-glyceraldehyde-3-phosphate:NADP+ oxidoreductase (phosphorylating), EC 1.2.1.13, 1.2.1.59
   H(+) + 3-phosphonato-D-glyceroyl phosphate(4-) + NADPH <=> NADP(+) + D-glyceraldehyde 3-phosphate + phosphate  (intracellular)
   Genes: PTO0742
   KEGG R01063

5. Acetaldehyde:NADP+ oxidoreductase, EC 1.2.1.3, 1.2.1.4, 1.2.1.5
   H2O + NADP(+) + acetaldehyde <=> 2 H(+) + acetate + NADPH  (intracellular)
   Genes: PTO0225
   KEGG R00711

6. Acetaldehyde:NAD+ oxidoreductase, EC 1.17.1.4, 1.2.1.18, 1.2.1.19, 1.2.1.21, 1.2.1.22, 1.2.1.24, 1.2.1.28, 1.2.1.3, 1.2.1.31, 1.2.1.32, 1.2.1.36, 1.2.1.39, 1.2.1.41, 1.2.1.46, 1.2.1.47, 1.2.1.48, 1.2.1.5, 1.2.1.69, 1.2.1.8, 1.5.1.12
   H2O + acetaldehyde + NAD(+) <=> 2 H(+) + NADH(2-) + acetate  (intracellular)
   Genes: PTO0225
   KEGG R00710

7. Acetate:CoA ligase (AMP-forming), EC 6.2.1.1
   diphosphate(3-) + AMP + acetyl-CoA(4-) <=> CoA + acetate + ATP  (intracellular)
   Genes: PTO0283 or PTO0501 or PTO0502 or PTO0631
   KEGG R00235

8. Acetate:CoA ligase (ADP-forming), EC 6.2.1.13
   CoA + acetate + ATP <=> acetyl-CoA(4-) + ADP + phosphate  (intracellular)
   Genes: PTO0283 or PTO0501 or PTO0502 or PTO0631
   KEGG R00229

9. acetyl-CoA:enzyme N6-(dihydrolipoyl)lysine S-acetyltransferase, EC 2.3.1.12
   dihydrolipoylprotein + acetyl-CoA(4-) <=> CoA + [Dihydrolipoyllysine-residue acetyltransferase] S-acetyldihydrolipoyllysine  (intracellular)
   Genes: PTO0547 or PTO0546 or PTO0548 or PTO0549 or PTO0887
   KEGG R02569

10. R03270, EC 1.2.4.1
   H(+) + [Dihydrolipoyllysine-residue acetyltransferase] S-acetyldihydrolipoyllysine + Thiamine diphosphate <=> 2-Hydroxyethyl-ThPP + Enzyme N6-(lipoyl)lysine  (intracellular)
   Genes: PTO0548 or PTO0549 or PTO0546 or PTO0547 or PTO0887
   KEGG R03270

11. pyruvate:thiamin diphosphate acetaldehydetransferase (decarboxylating), EC 1.2.4.1, 2.2.1.6, 4.1.1.1
   H(+) + H(+) + pyruvate + Thiamine diphosphate <=> CO(2) + 2-Hydroxyethyl-ThPP  (intracellular)
   Genes: PTO0548 or PTO0549 or PTO1075 or PTO0546 or PTO0547 or PTO0887
   KEGG R00014

12. pyruvate:ferredoxin 2-oxidoreductase (CoA-acetylating), EC 1.2.7.-, 1.2.7.1
   H(+) + CO(2) + reduced ferredoxin + acetyl-CoA(4-) <=> CoA + oxidized ferredoxin + pyruvate  (intracellular)
   Genes: PTO0546 or PTO0547 or PTO0548 or PTO0549 or PTO0887
   KEGG R01196

13. ATP:pyruvate 2-O-phosphotransferase, EC 2.7.1.40
   pyruvate + ATP <=> H(+) + ADP + phosphoenolpyruvate  (intracellular)
   Genes: PTO0336 or PTO1283 or PTO1519
   KEGG R00200

14. 2-phospho-D-glycerate hydro-lyase (phosphoenolpyruvate-forming), EC 4.2.1.11
   H2O + phosphoenolpyruvate <=> 2-phospho-D-glycerate  (intracellular)
   Genes: PTO1234
   KEGG R00658

15. 2-Phospho-D-glycerate 2,3-phosphomutase, EC 5.4.2.1, 5.4.2.4
   3-phospho-D-glycerate <=> 2-phospho-D-glycerate  (intracellular)
   Genes: PTO1271 or PTO1423 or PTO1446
   KEGG R01518

16. ATP:oxaloacetate carboxy-lyase (transphosphorylating;phosphoenolpyruvate-forming), EC 4.1.1.49
   CO(2) + ADP + phosphoenolpyruvate <=> ATP + oxaloacetate  (intracellular)
   Genes: PTO0964
   KEGG R00341

17. GTP:oxaloacetate carboxy-lyase (adding GTP;phosphoenolpyruvate-forming), EC 4.1.1.32
   H(+) + oxaloacetate + GTP <=> CO(2) + GDP(2-) + phosphoenolpyruvate  (intracellular)
   Genes: PTO0964
   KEGG R00431

18. ITP:oxaloacetate carboxy-lyase (adding ITP; phosphoenolpyruvate-forming), EC 4.1.1.32, 4.1.1.49
   H(+) + CO(2) + phosphoenolpyruvate + IDP <=> ITP(3-) + oxaloacetate  (intracellular)
   Genes: PTO0964
   KEGG R00726

19. enzyme N6-(dihydrolipoyl)lysine:NAD+ oxidoreductase, EC 1.8.1.4
   H(+) + NADH(2-) + Enzyme N6-(lipoyl)lysine <=> dihydrolipoylprotein + NAD(+)  (intracellular)
   Genes: PTO0546 or PTO0887 or PTO0999 or PTO1000 or PTO1360 or PTO1361 or PTO0547 or PTO0548 or PTO0549
   KEGG R07618

20. ethanol:NAD+ oxidoreductase, EC 1.1.1.1, 1.1.1.6, 1.1.1.71, 1.1.1.78
   H(+) + NADH(2-) + acetaldehyde <=> ethanol + NAD(+)  (intracellular)
   Genes: PTO0757 or PTO0846 or PTO1249
   KEGG R00754

21. Ethanol:NADP+ oxidoreductase, EC 1.1.1.1, 1.1.1.184, 1.1.1.191, 1.1.1.2, 1.1.1.21, 1.1.1.215, 1.1.1.263, 1.1.1.265, 1.1.1.283, 1.1.1.71, 1.1.1.72, 1.1.1.79, 1.1.1.91
   H(+) + NADPH + acetaldehyde <=> ethanol + NADP(+)  (intracellular)
   Genes: PTO0757 or PTO0846 or PTO1249
   KEGG R00746

22. ethanol:cytochrome c oxidoreductase, EC 1.1.2.8
   2 H(+) + 2 ferrocytochrome c + acetaldehyde <=> 2 ferricytochrome c + ethanol  (intracellular)
   Genes: PTO0757 or PTO0846 or PTO1249
   KEGG R05198

23. ethanol:cytochrome c oxidoreductase, EC 1.1.2.7
   2 H(+) + 2 a reduced cytochrome cL + acetaldehyde <=> ethanol + 2 Cytochrome cL  (intracellular)
   Genes: PTO0757 or PTO0846 or PTO1249
   KEGG R09127

24. ATP:D-fructose-6-phosphate 1-phosphotransferase, EC 2.7.1.11
   H(+) + D-fructofuranose 1,6-bisphosphate(4-) + ADP <=> ATP + beta-D-fructofuranose 6-phosphate(2-)  (intracellular)
   Genes: PTO1237 or PTO0807
   KEGG R00756, R04779

25. D-Fructose-1,6-bisphosphate 1-phosphohydrolase, EC 3.1.3.11
   H2O + D-fructofuranose 1,6-bisphosphate(4-) <=> beta-D-fructofuranose 6-phosphate(2-) + phosphate  (intracellular)
   Genes: PTO0807 or PTO1237
   KEGG R00762, R04780

26. alpha-D-Glucose 6-phosphate ketol-isomerase, EC 5.3.1.9
   beta-D-fructofuranose 6-phosphate(2-) <=> alpha-D-glucose 6-phosphate(2-)  (intracellular)
   Genes: PTO1226
   KEGG R02740

27. alpha-D-Glucose 1-phosphate 1,6-phosphomutase, EC 5.4.2.10, 5.4.2.2, 5.4.2.5, 5.4.2.6, 5.4.2.8
   alpha-D-glucose 6-phosphate(2-) <=> alpha-D-glucose 1-phosphate(2-)  (intracellular)
   Genes: PTO1166
   KEGG R00959

28. alpha-D-Glucose 6-phosphate ketol-isomerase, EC 5.1.3.15, 5.3.1.9
   alpha-D-glucose 6-phosphate(2-) <=> beta-D-glucose 6-phosphate(2-)  (intracellular)
   Genes: PTO1226
   KEGG R02739

29. D-glucose-6-phosphate aldose-ketose-isomerase, EC 5.3.1.9
   beta-D-fructofuranose 6-phosphate(2-) <=> beta-D-glucose 6-phosphate(2-)  (intracellular)
   Genes: PTO1226
   KEGG R00771, R03321

30. ATP:beta-D-glucose 6-phosphotransferase, EC 2.7.1.1, 2.7.1.2
   H(+) + beta-D-glucose 6-phosphate(2-) + ADP <=> beta-D-glucose + ATP  (intracellular)
   Genes: PTO1216
   KEGG R01600

31. D-glucose 1-epimerase, EC 5.1.3.3
   beta-D-glucose <=> alpha-D-glucose  (intracellular)
   Genes: PTO0756
   KEGG R01602

32. ATP:alpha-D-glucose 6-phosphotransferase, EC 2.7.1.1, 2.7.1.2
   H(+) + alpha-D-glucose 6-phosphate(2-) + ADP <=> ATP + alpha-D-glucose  (intracellular)
   Genes: PTO1216
   KEGG R01786

33. alpha-D-Glucose 6-phosphate phosphohydrolase, EC 3.1.3.9
   H2O + alpha-D-glucose 6-phosphate(2-) <=> phosphate + alpha-D-glucose  (intracellular)
   Genes: PTO1216
   KEGG R01788

34. Polyphosphate:D-glucose 6-phosphotransferase, EC 2.7.1.63
   an oligophosphate + alpha-D-glucose <=> an oligophosphate + alpha-D-glucose 6-phosphate(2-)  (intracellular)
   Genes: PTO1216
   KEGG R02189

35. Polyphosphate:D-glucose 6-phosphotransferase, EC 2.7.1.63
   beta-D-glucose + an oligophosphate <=> an oligophosphate + beta-D-glucose 6-phosphate(2-)  (intracellular)
   Genes: PTO1216
   KEGG R02187

36. ADP:D-glucose 6-phosphotransferase, EC 2.7.1.147
   H(+) + AMP + beta-D-glucose 6-phosphate(2-) <=> beta-D-glucose + ADP  (intracellular)
   Genes: PTO1216
   KEGG R09086

37. ADP:D-glucose 6-phosphotransferase, EC 2.7.1.147
   H(+) + AMP + alpha-D-glucose 6-phosphate(2-) <=> ADP + alpha-D-glucose  (intracellular)
   Genes: PTO1216
   KEGG R09085

38. ADP:D-fructose-6-phosphate 1-phosphotransferase, EC 2.7.1.146
   H(+) + AMP + D-fructofuranose 1,6-bisphosphate(4-) <=> ADP + beta-D-fructofuranose 6-phosphate(2-)  (intracellular)
   Genes: PTO0807 or PTO1237
   KEGG R05805, R09084

39. ATP:3-phospho-D-glycerate 1-phosphotransferase, EC 2.7.2.3
   3-phosphonato-D-glyceroyl phosphate(4-) + ADP <=> 3-phospho-D-glycerate + ATP  (intracellular)
   Genes: PTO1514
   KEGG R01512